Organism: Dioscorea dumetorum
Source: MapMan bin assignment (PLAZA 5.0)

Genes assigned to this bin (5):
DDU173G0011, DDU174G0008, DDU332G0001, DDU550G0356, DDU743G0253

MapMan bin: Vesicle trafficking > post-Golgi trafficking > clathrin coated vesicle (CCV) machinery > clathrin triskelion structure > heavy chain
Identifier: 22.3.1.1.1
Parent bin: Vesicle trafficking > post-Golgi trafficking > clathrin coated vesicle (CCV) machinery > clathrin triskelion structure
